Organism: Oryza brachyantha

Inferred computationally, by protein orthology, from the curated rice pathway; names of forms and residue numbers follow that pathway's proteins.

Steps:

Step 1: Cellulose synthase (UDP-forming)
UDP-Glc [cytosol] + (1,4-beta-D-glucan) [plant-type cell wall] → UDP [cytosol] + (1,4-beta-D-glucan) [plant-type cell wall]
Enzyme or catalyst: cellulose synthase [plasma membrane], cellulose synthase (UDP-forming) activity (EC 2.4.1.12)
Where:
  UDP-Glc = UDP-alpha-D-glucose(2-)
  cellulose synthase = any of LOC102707869, OB08G20070, OB10G26850, OB06G21700, LOC102712494, OB09G17310, OB12G22380, OB06G10850, OB07G15230, OB03G45190, LOC102711919

Participating genes (11): LOC102707869, LOC102711919, LOC102712494, OB03G45190, OB06G10850, OB06G21700, OB07G15230, OB08G20070, OB09G17310, OB10G26850, OB12G22380

These steps make up the pathway: Cellulose biosynthesis
Plant Reactome R-OBR-1119314; GO: cellulose biosynthetic process (GO:0030244)

Part of: Carbohydrate metabolism